One subsystem of 16bestgem Ectocarpus crouaniorum 2c MALE, a genome-scale metabolic model of Ectocarpus crouaniorum: 3 reactions and 12 genes.

- L-tyrosine + 2-oxoglutarate <=> 3-(4-hydroxyphenyl)pyruvate + L-glutamate in the cytosol. L-Tyrosine:2-oxoglutarate aminotransferase, encoded by (E_crouaniorum_2c_M_contig17_3731_1) or (E_crouaniorum_2c_M_contig32_9905_1) or (E_crouaniorum_2c_M_contig2_5326_1) or (E_crouaniorum_2c_M_contig9_17579_1) or (E_crouaniorum_2c_M_contig54_14798_1) or (E_crouaniorum_2c_M_contig34_10365_1) or (E_crouaniorum_2c_M_contig1_94_1).
- 3-(4-hydroxyphenyl)pyruvate + dioxygen => CO2 + homogentisate in the cytosol. 4-Hydroxyphenylpyruvate:oxygen oxidoreductase, encoded by (E_crouaniorum_2c_M_contig32_9920_1) or (E_crouaniorum_2c_M_contig32_10001_1 and E_crouaniorum_2c_M_contig11_1815_1) or (E_crouaniorum_2c_M_contig11_1815_1) or (E_crouaniorum_2c_M_contig32_10001_1) or (E_crouaniorum_2c_M_contig36_10859_1).
- dioxygen + homogentisate => H+ + 4-maleyl-acetoacetate in the cytosol. Homogentisate:oxygen 1,2-oxidoreductase (decyclizing), encoded by E_crouaniorum_2c_M_contig7_16503_1.

Genes: E_crouaniorum_2c_M_contig32_9920_1, E_crouaniorum_2c_M_contig32_10001_1, E_crouaniorum_2c_M_contig11_1815_1, E_crouaniorum_2c_M_contig36_10859_1, E_crouaniorum_2c_M_contig7_16503_1, E_crouaniorum_2c_M_contig17_3731_1, E_crouaniorum_2c_M_contig32_9905_1, E_crouaniorum_2c_M_contig2_5326_1, E_crouaniorum_2c_M_contig9_17579_1, E_crouaniorum_2c_M_contig54_14798_1, E_crouaniorum_2c_M_contig34_10365_1, E_crouaniorum_2c_M_contig1_94_1

Subsystem: L-tyrosine degradation I